Methylglyoxal Metabolism in Treponema primitia ZAS 1
Subsystem of EMBL GEMs Treponema primitia ZAS 1, a genome-scale metabolic model of Treponema primitia ZAS 1. It holds 3 reactions and 6 genes.
The model file names no subsystems; reactions are grouped by the subsystem or pathway that their identifiers have in BiGG, VMH, KEGG or MetaCyc, so a group may be only a fragment of its pathway.

- H2O + (R)-S-Lactoylglutathione -> Reduced glutathione + H+ + D-Lactate in the cytosol. Hydroxyacylglutathione hydrolase (EC 3.1.2.6), encoded by WP_010257133.1 or WP_010258600.1 or WP_010262984.1.
- Dihydroxyacetone phosphate -> Methylglyoxal + Phosphate in the cytosol. Methylglyoxal synthase (EC 4.2.3.3), spontaneous (no gene).
- H+ + Methylglyoxal + NADPH -> Acetol + NADP+ in the cytosol. Aldose reductase (methylglyoxal) (EC 1.1.1.-), encoded by WP_010256244.1 or WP_010257805.1 or WP_026043607.1.

Genes: WP_010256244.1, WP_010257805.1, WP_026043607.1, WP_010257133.1, WP_010258600.1, WP_010262984.1